L-serine biosynthesis in Malurus elegans

Class: Amino-acid biosynthesis. Proteins placed by automatic annotation (unreviewed entries).

Sub-pathway: L-serine from 3-phospho-D-glycerate
Step 1 of 3: phosphoglycerate dehydrogenase (EC 1.1.1.95). Genes: Phgdh (MALELE_R10877, A0A7K6GEB0)
  (2R)-3-phosphoglycerate + NAD(+) = 3-phosphooxypyruvate + NADH + H(+) [RHEA:12641]
Step 2 of 3: phosphoserine transaminase (EC 2.6.1.52). Genes: Psat1 (MALELE_R12604, A0A7K6G659)
  O-phospho-L-serine + 2-oxoglutarate = 3-phosphooxypyruvate + L-glutamate [RHEA:14329]
Step 3 of 3: phosphoserine phosphatase (EC 3.1.3.3). Genes: Psph (MALELE_R06509, A0A7K6G8U7)
  O-phospho-D-serine + H2O = D-serine + phosphate [RHEA:24873]
  O-phospho-L-serine + H2O = L-serine + phosphate [RHEA:21208]
